EMBL GEMs Gramella portivictoriae DSM 23547: genome-scale metabolic model of Gramella portivictoriae DSM 23547
Built automatically with CarveMe from the RefSeq genome (Machado et al. 2018, PMID 30192979).

The model has 1508 reactions, 1103 metabolites and 632 genes. Metabolites by compartment: cytosol 786, periplasm 174, extracellular space 143.
The model file names no subsystems; reactions are grouped by the subsystem or pathway that their identifiers have in BiGG, VMH, KEGG or MetaCyc, so a group may be only a fragment of its pathway.

Subsystems (reactions, genes):
- Exchange and demand reactions: 143, 0
- Glycerophospholipid metabolism: 120, 10
- Cofactor and Prosthetic Group Biosynthesis: 119, 100
- Cell Envelope Biosynthesis: 110, 41
- Nucleotide Salvage Pathway: 93, 48
- Transport, Inner Membrane: 83, 22
- Alternate Carbon Metabolism: 68, 47
- Transport, Outer Membrane Porin: 64, 4
- Transport: 46, 23
- Membrane Lipid Metabolism: 43, 29
- Inorganic Ion Transport and Metabolism: 39, 18
- Murein Recycling: 31, 14
- Transport, extracellular: 27, 22
- Purine and Pyrimidine Biosynthesis: 23, 20
- Arginine and proline metabolism: 21, 23
- Reactions with no subsystem: 21, 18
- Glycolysis / Gluconeogenesis: 21, 24
- Tyrosine, Tryptophan, and Phenylalanine Metabolism: 20, 20
- Valine, leucine, and isoleucine metabolism: 19, 15
- Methionine Metabolism: 19, 17
- Lipopolysaccharide Biosynthesis / Recycling: 19, 14
- Transport, Outer Membrane: 17, 10
- Lysine metabolism: 16, 10
- Histidine metabolism: 14, 11
- Citric Acid Cycle: 13, 14
- Murein Biosynthesis: 12, 7
- Cysteine Metabolism: 12, 21
- Threonine and Lysine Metabolism: 12, 16
- Pentose phosphate pathway: 11, 9
- Amino acids and related molecules: 10, 6
- Folate Metabolism: 10, 5
- Glycine and Serine Metabolism: 8, 11
- Lipids: 7, 7
- Alanine and Aspartate Metabolism: 7, 12
- Anaplerotic Reactions: 7, 10
- Tyrosine metabolism: 6, 4
- Pyruvate metabolism: 6, 3
- Mannan Metabolism: 6, 2
- Glutamate metabolism: 6, 11
- NAD Metabolism: 6, 6
- Nucleotides and nucleic acids: 5, 4
- 4 hydroxyphenylacetate catabolism: 5, 3
- Oxidative Phosphorylation: 5, 12
- Glucan Metabolism: 5, 2
- Aromatic Compounds Degradation, B Ketoadipate pathway: 4, 1
- Aromatic Compound degradation: 4, 4
- Lysine biosynthesis: 4, 3
- Nucleotide Metabolism: 4, 4
- Methylglyoxal Metabolism: 4, 5
- Carbohydrates and related molecules: 4, 2
- Pyrimidine metabolism: 4, 3
- Valine, leucine and isoleucine degradation: 4, 3
- Nitrogen metabolism: 4, 2
- Fatty Acid Degradation: 3, 4
- Riboflavin metabolism: 3, 3
- Butanoate metabolism: 3, 3
- TCA cycle: 3, 4
- Amino Acid Metabolism: 3, 3
- Glycerolipid metabolism: 3, 3
- Sulfur metabolism: 3, 3
- Purine metabolism: 3, 2
- Glycine, serine and threonine metabolism: 3, 2
- Other Amino Acid Metabolism: 3, 2
- Folate biosynthesis: 3, 3
- Sterol Biosynthesis: 3, 1
- Fatty acid activation: 3, 2
- Central Metabolism: 3, 6
- Galactose metabolism: 3, 2
- Glycine, serine, alanine, and threonine metabolism: 3, 2
- Glyoxylate Metabolism: 3, 1
- PHAs Metabolism: 2, 1
- Vitamins and Cofactor Biosynthesis: 2, 2
- Nucleotides: 2, 3
- Redox Metabolism: 2, 2
- Alternate Carbon and Nitrogen source, Amines and Polyamines Metabolism: 2, 2
- Membrane bioenergetics: 2, 1
- Glyoxylate and dicarboxylate metabolism: 2, 2
- Fatty acid synthesis: 2, 2
- Starch and sucrose metabolism: 2, 2
- Biomass and maintenance functions: 2, 3
- Gluconeogenesis: 2, 1
- Respiration: 2, 2
- Pentose and glucuronate interconversions: 2, 1
- Ubiquinone and other terpenoid-quinone biosynthesis: 1, 1
- Urea cycle and metabolism of amino groups: 1, 1
- Carbohydrate Metabolism: 1, 0
- IMP Biosynthesis: 1, 2
- Starch metabolism: 1, 1
- Phenylalanine, tyrosine and tryptophan biosynthesis: 1, 2
- Transport, ABC system: 1, 0
- Secondary transporters: 1, 0
- UTP/CTP de novo Synthesis: 1, 1
- Tetrahydrobiopterin: 1, 1
- Pyrimidine catabolism: 1, 1
- Cellulose Metabolism: 1, 1
- Fatty Acid Metabolism: 1, 0
- Glycolysis: 1, 2
- One carbon pool by folate: 1, 1
- Membrane Metabolism: 1, 0
- Glycogen Metabolism: 1, 1
- Terpenoid backbone biosynthesis: 1, 1
- Fatty acid elongation: 1, 2
- Channel-type facilitator: 1, 6
- Respiratory chain: 1, 0
- Laminarine Metabolism: 1, 1
- 1 2 Propanediol Catabolism: 1, 0
- Nicotinate and nicotinamide metabolism: 1, 1
- Other: 1, 0
- Nitrite metabolism: 1, 1
- Glutathione metabolism: 1, 0
- Aromatic Acid Breakdown: 1, 1
- Homogentisate Pathway: 1, 1
- Propanoate metabolism: 1, 2
- Vitamin B6 metabolism: 1, 2
- Pyridoxine Metabolism: 1, 1
- Raffinose Metabolism: 1, 2
- Alternate Carbon source: 1, 1
- Glycogen and sucrose metabolism: 1, 0
- SUC transport: 1, 0
- Lipopolysaccharide biosynthesis: 1, 1
- Cofactor and Prosthetic Group Metabolism: 1, 4
- Aminosugar metabolism: 1, 1
- UREA CYCLE: 1, 0

Biomass reaction Biomass reaction: 0.000215957 10-Formyltetrahydrofolate + 0.497466 L-Alanine + 0.000215957 S-Adenosyl-L-methionine + 0.286451 L-Arginine + 0.233442 L-Asparagine + 0.233442 L-Aspartate + 52.4155 ATP + 0.00504062 Calcium + 0.00504062 Chloride + 0.000557809 Coenzyme A + 9.68419e-05 Co2+ + 0.129292 CTP + 0.000686609 Cu2+ + 0.0886878 L-Cysteine + 0.0253397 DATP + 0.0261638 DCTP + 0.0261638 DGTP + 0.0253397 DTTP + 0.000215957 Flavin adenine dinucleotide oxidized + 0.00650293 Fe2+ + 0.00756142 Fe3+ + 0.254849 L-Glutamine + 0.254849 L-Glutamate + 0.59329 Glycine + 0.208303 GTP + 47.0666 H2O + 0.0917461 L-Histidine + 0.281354 L-Isoleucine + 0.189029 Potassium + 0.436303 L-Leucine + 0.332324 L-Lysine + 0.148832 L-Methionine + 0.00840103 Magnesium + 0.000215957 5,10-Methylenetetrahydrofolate + 0.000669178 Mn2+ + 9.68419e-05 Menaquinol 8 + 0.00177318 Nicotinamide adenine dinucleotide + 0.000432883 Nicotinamide adenine dinucleotide phosphate + 0.179414 L-Phenylalanine + 0.214074 L-Proline + 0.000215957 Pyridoxal 5'-phosphate + 0.000215957 Riboflavin + 0.208977 L-Serine + 0.004201 Sulfate + 0.000215957 5,6,7,8-Tetrahydrofolate + 0.000215957 Thiamine diphosphate + 0.245675 L-Threonine + 0.0550478 L-Tryptophan + 0.133541 L-Tyrosine + 0.0968419 Undecaprenyl-diphospho-N-acetylmuramoyl-(N-acetylglucosamine)-L-ala-D-glu-meso-2,6-diaminopimeloyl-D-ala-D-ala + 0.139553 UTP + 0.409798 L-Valine + 0.000330231 Zinc => 52.2462 ADP + 52.2462 H+ + 52.242 Phosphate + 0.749462 Diphosphate